# Sulfur relay system - Neorhizobium petrolearium
KEGG pathway npm04122
Organism: Neorhizobium petrolearium (Prokaryotes > Bacteria > Alphaproteobacteria > Neorhizobium)
Derived from the reference map by orthology, which does not show that the pathway is active here.
Only part of this genome's gene assignments is listed here.
Class: Genetic Information Processing > Folding, sorting and degradation

Ubiquitin and ubiquitin-like proteins (Ubls) are signalling messengers that control many cellular functions, such as cell proliferation, apoptosis, and DNA repair. It is suggested that Ub-protein modification evolved from prokaryotic sulfurtransfer systems. Molybdenum cofactor (Moco) and thiamin are sulfur-containing cofactors whose biosynthesis includes a key sulfur transfer step that uses unique sulfur carrier proteins, MoaD and ThiS. Ubiquitin, MoaD, and ThiS are all structurally related proteins whose C-termini are activated through adenylation by homologous E1-like enzymes. s2T biosynthesis may share similar chemistry with Moco and thiamin synthesis. In Saccharomyces cerevisiae, Urm1 and Uba4 function as part of a ubl protein conjugation system, though they have sequence homology to bacterial sulfur-transfer enzymes and the ability to function in sulfur transfer.

## Interactions and regulation (reference wiring, genes placed by orthology)
* QEO92_09590 [iscS] activates sseA.
* moaD binds QEO92_25665 [moeB].
* moaD activates QEO92_05095 [MOCS2B].
* QEO92_09590 [iscS] activates QEO92_25665 [moeB].

## Genes
* mnmA (QEO92_16255): tRNA 2-thiouridine(34) synthase MnmA [K00566; EC 2.8.1.13]
* sseA (QEO92_07810): 3-mercaptopyruvate sulfurtransferase [K01011; EC 2.8.1.1, 2.8.1.2]
* QEO92_05095: molybdenum cofactor biosynthesis protein MoaE [K03635; EC 2.8.1.12]
* moaD (QEO92_05100): sulfur-carrier protein [K03636]
* moaC (QEO92_09955): cyclic pyranopterin monophosphate synthase MoaC [K03637; EC 4.6.1.17]
* moaB (QEO92_02405): molybdenum cofactor biosynthesis protein B [K03638; EC 2.7.7.75]
* moaA (QEO92_09185): GTP 3',8-cyclase MoaA [K03639; EC 4.1.99.22]
* QEO92_09590: cysteine desulfurase family protein [K04487; EC 2.8.1.7]
* QEO92_25665: molybdopterin-synthase adenylyltransferase MoeB [K21029; EC 2.7.7.80]
